RNA processing > pre-mRNA splicing > U2-type-intron-specific major spliceosome > U1 small nuclear ribonucleoprotein particle (snRNP)
Marchantia polymorpha, MapMan bin assignment (PLAZA 5.0)

Identifier: 16.2.1.1
Parent bin: RNA processing > pre-mRNA splicing > U2-type-intron-specific major spliceosome
Child terms with annotated genes: RNA processing > pre-mRNA splicing > U2-type-intron-specific major spliceosome > U1 small nuclear ribonucleoprotein particle (snRNP) > protein factor (U1-70K) (1); RNA processing > pre-mRNA splicing > U2-type-intron-specific major spliceosome > U1 small nuclear ribonucleoprotein particle (snRNP) > protein factor (U1A) (1); RNA processing > pre-mRNA splicing > U2-type-intron-specific major spliceosome > U1 small nuclear ribonucleoprotein particle (snRNP) > protein factor (U1C) (2); RNA processing > pre-mRNA splicing > U2-type-intron-specific major spliceosome > U1 small nuclear ribonucleoprotein particle (snRNP) > pre-mRNA splicing regulator (DDX5) (1); RNA processing > pre-mRNA splicing > U2-type-intron-specific major spliceosome > U1 small nuclear ribonucleoprotein particle (snRNP) > accessory protein activities (7)

RNA processing > pre-mRNA splicing > U2-type-intron-specific major spliceosome > U1 small nuclear ribonucleoprotein particle (snRNP) > protein factor (U1-70K) (1):
Mapoly0005s0256

RNA processing > pre-mRNA splicing > U2-type-intron-specific major spliceosome > U1 small nuclear ribonucleoprotein particle (snRNP) > protein factor (U1A) (1):
- Mapoly0092s0049

RNA processing > pre-mRNA splicing > U2-type-intron-specific major spliceosome > U1 small nuclear ribonucleoprotein particle (snRNP) > protein factor (U1C) (2):
- Mapoly0103s0046
- Mapoly0087s0074

RNA processing > pre-mRNA splicing > U2-type-intron-specific major spliceosome > U1 small nuclear ribonucleoprotein particle (snRNP) > pre-mRNA splicing regulator (DDX5) (1):
- Mapoly0006s0271

RNA processing > pre-mRNA splicing > U2-type-intron-specific major spliceosome > U1 small nuclear ribonucleoprotein particle (snRNP) > accessory protein activities (7):
Mapoly0012s0200, Mapoly0021s0077, Mapoly0028s0110, Mapoly0048s0088, Mapoly0074s0043, Mapoly0104s0010, Mapoly0148s0032
